One subsystem of EMBL GEMs Spirosoma luteum DSM 19990, a genome-scale metabolic model of Spirosoma luteum DSM 19990: 65 reactions and 29 genes.
The model file names no subsystems; reactions are grouped by the subsystem or pathway that their identifiers have in BiGG, VMH, KEGG or MetaCyc, so a group may be only a fragment of its pathway.

reaction | equation | compartment | EC | gene rule | PMID
3-deoxy -D-manno-octulosonic -acid 8-phosphate synthase | D-Arabinose 5-phosphate + H2O + Phosphoenolpyruvate => 3-Deoxy-D-manno-octulosonate 8-phosphate + Phosphate | cytosol | 2.5.1.55 | WP_018620403.1 | -
3-deoxy-manno-octulosonate-8-phosphatase | H2O + 3-Deoxy-D-manno-octulosonate 8-phosphate => 3-Deoxy-D-manno-2-octulosonate + Phosphate | cytosol | 3.1.3.45 | WP_018618327.1 | -
3-deoxy-manno-octulosonate cytidylyltransferase | CTP + 3-Deoxy-D-manno-2-octulosonate => CMP-3-deoxy-D-manno-octulosonate + Diphosphate | cytosol | 2.7.7.38 | WP_018622429.1 | -
3-deoxy-D-manno-octulosonic acid transferase | CMP-3-deoxy-D-manno-octulosonate + 2,3,2'3'-Tetrakis(beta-hydroxymyristoyl)-D-glucosaminyl-1,6-beta-D-glucosamine 1,4'-bisphosphate => CMP + H+ + KDO-lipid IV(A) | cytosol | 2.4.99.12 | WP_018618165.1 | -
3-deoxy-D-manno-octulosonic acid transferase | CMP-3-deoxy-D-manno-octulosonate + KDO-lipid IV(A) => CMP + H+ + KDO(2)-lipid IV(A) | cytosol | 2.4.99.13 | WP_018618165.1 | -
Endotoxin Synthesis (lauroyl transferase) | Dodecanoyl-ACP (n-C12:0ACP) + KDO(2)-lipid IV(A) => Acyl carrier protein + KDO(2)-lipid IV(A) with laurate | cytosol | 2.3.1.241 | - | -
UDP-N-acetylglucosamine acyltransferase | (R)-3-Hydroxytetradecanoyl-[acyl-carrier protein] + UDP-N-acetyl-D-glucosamine <=> Acyl carrier protein + UDP-3-O-(3-hydroxytetradecanoyl)-N-acetylglucosamine | cytosol | 2.3.1.129 | WP_018622976.1 or (WP_018617787.1 and WP_018622976.1) | -
UDP-2-N-acetylglucose-2,3-diamine acyltransferase | (R)-3-Hydroxytetradecanoyl-[acyl-carrier protein] + UDP-2-N-acetylglucose-2,3-diamine <=> Acyl carrier protein + H+ + UDP-3-N-(3-hydroxytetradecanoyl)-2-N-acetylglucosediamine | cytosol | - | WP_018622976.1 | -
UDP-3-N-2-N-acetylglucosediamine deacetylase | H2O + UDP-3-N-(3-hydroxytetradecanoyl)-2-N-acetylglucosediamine => Acetate + UDP-3-N-(3-hydroxytetradecanoyl)-glucose-2,3-diamine | cytosol | - | - | -
UDP-3-N-(3-hydroxymyristoyl)glucosediamine 2-N-acyltransferase | (R)-3-Hydroxytetradecanoyl-[acyl-carrier protein] + UDP-3-N-(3-hydroxytetradecanoyl)-glucose-2,3-diamine => Acyl carrier protein + H+ + UDP-2,3-bis(3-hydroxytetradecanoyl)glucosediamine | cytosol | - | WP_018622974.1 | -
Lipid A disaccaride synthase (glucosediaminyl) | 2,3-Bis(3-hydroxytetradecanoyl)-beta-D-glucosediamine 1-phosphate + UDP-2,3-bis(3-hydroxytetradecanoyl)glucosediamine => H+ + UDP + Lipid A Disaccharide (glucosediaminyl) | cytosol | - | WP_018620932.1 | -
Tetraacyldisaccharide 4'kinase (glucosediaminyl) | ATP + Lipid A Disaccharide (glucosediaminyl) => ADP + H+ + 2,3,2'3'-Tetrakis(beta-hydroxymyristoyl)-D-glucosaminyl-1,6-beta-D-glucosediaminyl 1,4'-bisphosphate | cytosol | - | - | -
3-deoxy-D-manno-octulosonic acid transferase (glucosediaminyl) | CMP-3-deoxy-D-manno-octulosonate + 2,3,2'3'-Tetrakis(beta-hydroxymyristoyl)-D-glucosaminyl-1,6-beta-D-glucosediaminyl 1,4'-bisphosphate => CMP + H+ + KDO-lipid IV(A) (glucosediaminyl) | cytosol | - | - | -
3-deoxy-D-manno-octulosonic acid transferase (glucosediaminyl) | CMP-3-deoxy-D-manno-octulosonate + KDO-lipid IV(A) (glucosediaminyl) => CMP + H+ + KDO(2)-lipid IV(A) (glucosediaminyl) | cytosol | - | - | -
Endotoxin Synthesis (lauroyl transferase) (glucosediaminyl) | Dodecanoyl-ACP (n-C12:0ACP) + KDO(2)-lipid IV(A) (glucosediaminyl) => Acyl carrier protein + KDO(2)-lipid IV(A) with laurate (glucosediaminyl) | cytosol | - | - | -
Endotoxin Synthesis (myristoyl transferase) (glucosediaminyl) | Myristoyl-ACP (n-C14:0ACP) + KDO(2)-lipid IV(A) with laurate (glucosediaminyl) => Acyl carrier protein + KDO(2)-lipid (A) (glucosediaminyl) | cytosol | - | - | -
Heptosyltransferase I (LPS core synthesis) (glucosediaminyl) | ADP-L-glycero-D-manno-heptose + KDO(2)-lipid (A) (glucosediaminyl) => ADP + H+ + Heptosyl-kdo2-lipidA (glucosediaminyl) | cytosol | - | - | -
Heptosyltransferase II (LPS core synthesis) (glucosediaminyl) | ADP-L-glycero-D-manno-heptose + Heptosyl-kdo2-lipidA (glucosediaminyl) => ADP + H+ + Heptosyl-heptosyl-kdo2-lipidA (glucosediaminyl) | cytosol | - | WP_018622137.1 | -
Glucosyltransferase (LPS core synthesis) (glucosediamine) (glucosyl-(1->4Hep1)-heptosyl-(1->3)-heptosyl-(1->5)-kdo2-lipidA) | UDPglucose + Heptosyl-heptosyl-kdo2-lipidA (glucosediaminyl) => H+ + UDP + Glucosyl-heptosyl-heptosyl-kdo2-lipidA (glucosediamine) | cytosol | - | WP_018620291.1 | -
Heptosyltransferase (LPS core synthesis) (glucosediamine) (heptosyl-(1->3Hep2)-glucosyl-(1->4Hep1)-heptosyl-(1->3)-heptosyl-(1->5)-kdo2-lipidA) | ADP-L-glycero-D-manno-heptose + Glucosyl-heptosyl-heptosyl-kdo2-lipidA (glucosediamine) => ADP + H+ + Heptosyl-glucosyl-heptosyl-heptosyl-kdo2-lipidA (glucosediamine) | cytosol | - | - | -
Geobacter metallireucens modelified lipid A transport via ABC system (periplasm) | ATP [cytosol] + H2O [cytosol] + Heptosyl-glucosyl-heptosyl-heptosyl-kdo2-lipidA (glucosediamine) [cytosol] => ADP [cytosol] + H+ [cytosol] + Phosphate [cytosol] + Heptosyl-glucosyl-heptosyl-heptosyl-kdo2-lipidA (glucosediamine) [periplasm] | several | - | WP_018620304.1 | -
4-amino-4-deoxy-L-arabinotransferase (LPS lipid A modification, periplasmic face of membrane)) | Undecaprenyl phosphate-4-amino-4-deoxy-L-arabinose + Heptosyl-glucosyl-heptosyl-heptosyl-kdo2-lipidA (glucosediamine) => Undecaprenyl phosphate + 4-Amino-4-deoxy-L-arabinose modified core oligosaccharide lipid A (G. metallireducens, variant 2) | periplasm | - | WP_018618223.1 | -
G. metallireducens core lipid A transport via ABC system (periplasm to extracellular) | ATP [cytosol] + H2O [cytosol] + 4-Amino-4-deoxy-L-arabinose modified core oligosaccharide lipid A (G. metallireducens, variant 2) [periplasm] => ADP [cytosol] + H+ [cytosol] + Phosphate [cytosol] + 4-Amino-4-deoxy-L-arabinose modified core oligosaccharide lipid A (G. metallireducens, variant 2) [extracellular space] | several | - | - | -
Undecaprenyl phosphate transport (cytoplasm to periplasm) | Undecaprenyl phosphate [periplasm] => Undecaprenyl phosphate [cytosol] | several | - | - | -
UDP-N-2,N-3-di-(3-hydroxyacyl)glucosediamine pyrophosphatase | H2O + UDP-2,3-bis(3-hydroxytetradecanoyl)glucosediamine => 2 H+ + UMP + 2,3-Bis(3-hydroxytetradecanoyl)-beta-D-glucosediamine 1-phosphate | cytosol | - | WP_018620613.1 | -
UDP-3-O-acetylglucosamine deacetylase | H2O + UDP-3-O-(3-hydroxytetradecanoyl)-N-acetylglucosamine => Acetate + UDP-3-O-(3-hydroxytetradecanoyl)-D-glucosamine | cytosol | 3.5.1.108 | WP_018622975.1 | -
UDP-3-O-(3-hydroxymyristoyl)glucosamine acyltransferase | (R)-3-Hydroxytetradecanoyl-[acyl-carrier protein] + UDP-3-O-(3-hydroxytetradecanoyl)-D-glucosamine => Acyl carrier protein + H+ + UDP-2,3-bis(3-hydroxytetradecanoyl)glucosamine | cytosol | 2.3.1.191 | WP_018622974.1 | -
Lipid A disaccaride synthase | 2,3-Bis(3-hydroxytetradecanoyl)-beta-D-glucosaminyl 1-phosphate + UDP-2,3-bis(3-hydroxytetradecanoyl)glucosamine => H+ + Lipid A Disaccharide + UDP | cytosol | 2.4.1.182 | WP_018620932.1 | -
Tetraacyldisaccharide 4'kinase | ATP + Lipid A Disaccharide => ADP + H+ + 2,3,2'3'-Tetrakis(beta-hydroxymyristoyl)-D-glucosaminyl-1,6-beta-D-glucosamine 1,4'-bisphosphate | cytosol | 2.7.1.130 | WP_018621484.1 | -
UDP-sugar hydrolase | H2O + UDP-2,3-bis(3-hydroxytetradecanoyl)glucosamine => 2 H+ + 2,3-Bis(3-hydroxytetradecanoyl)-beta-D-glucosaminyl 1-phosphate + UMP | cytosol | 3.6.1.54 | WP_018620613.1 | -
Endotoxin Synthesis (myristoyl transferase) | KDO(2)-lipid IV(A) with laurate + Myristoyl-ACP (n-C14:0ACP) => Acyl carrier protein + KDO(2)-lipid (A) | cytosol | 2.3.1.243 | - | -
Heptosyltransferase I (LPS core synthesis) | ADP-L-glycero-D-manno-heptose + KDO(2)-lipid (A) => ADP + H+ + Heptosyl-kdo2-lipidA | cytosol | 2.4 | - | -
Heptosyltransferase II (LPS core synthesis) | ADP-L-glycero-D-manno-heptose + Heptosyl-kdo2-lipidA => ADP + H+ + Heptosyl-heptosyl-kdo2-lipidA | cytosol | 2 | WP_018620172.1 or WP_018622137.1 or WP_018622303.1 | -
LPS heptose kinase I (LPS core synthesis) | ATP + Heptosyl-heptosyl-kdo2-lipidA => ADP + H+ + Phospho-heptosyl-heptosyl-kdo2-lipidA | cytosol | - | - | -
Heptosyltransferase III (LPS core synthesis) | ADP-L-glycero-D-manno-heptose + Phospho-heptosyl-heptosyl-kdo2-lipidA => ADP + H+ + Heptosyl-phospho-heptosyl-heptosyl-kdo2-lipidA | cytosol | - | WP_018620172.1 or WP_018621361.1 or WP_018622303.1 | -
LPS heptose kinase II (LPS core synthesis) | ATP + Heptosyl-phospho-heptosyl-heptosyl-kdo2-lipidA => ADP + H+ + Phospho-heptosyl-phospho-heptosyl-heptosyl-kdo2-lipidA | cytosol | - | - | -
3-deoxy-D-manno-octulosonic acid transferase III (LPS core biosynthesis) | CMP-3-deoxy-D-manno-octulosonate + Phospho-heptosyl-phospho-heptosyl-heptosyl-kdo2-lipidA => CMP + H+ + Kdo-phospho-heptosyl-phospho-heptosyl-heptosyl-kdo2-lipidA | cytosol | - | - | -
Rhamnosyltransferase I (LPS core biosynthesis) | DTDP-L-rhamnose + Kdo-phospho-heptosyl-phospho-heptosyl-heptosyl-kdo2-lipidA => DTDP + H+ + Inner core oligosaccharide lipid A (E coli) | cytosol | - | - | -
Glucosyltransferase I (LPS core synthesis) | Inner core oligosaccharide lipid A (E coli) + UDPglucose => Glucosyl-inner core oligosaccharide lipid A + H+ + UDP | cytosol | - | - | -
Galactosyltransferase I (LPS core synthesis) | Glucosyl-inner core oligosaccharide lipid A + UDPglucose => Galactosyl-glucosyl-inner core oligosaccharide lipid A + H+ + UDP | cytosol | - | - | -
Glucosyltransferase II (LPS core synthesis) | Galactosyl-glucosyl-inner core oligosaccharide lipid A + UDPglucose => Glucosyl-galactosyl-glucosyl-inner core oligosaccharide lipid A + H+ + UDP | cytosol | - | - | -
Glucosyltransferase III (LPS core synthesis) | Glucosyl-galactosyl-glucosyl-inner core oligosaccharide lipid A + UDPglucose => Glucosyl-glucosyl-galactosyl-glucosyl-inner core oligosaccharide lipid A + H+ + UDP | cytosol | - | - | -
Heptosyltransferase IV (LPS core synthesis) | ADP-L-glycero-D-manno-heptose + Glucosyl-glucosyl-galactosyl-glucosyl-inner core oligosaccharide lipid A => ADP + Core oligosaccharide lipid A + H+ | cytosol | 2.4.1.56 | - | -
Core oligosaccharide lipid A transport via ABC system (periplasm) | ATP [cytosol] + Core oligosaccharide lipid A [cytosol] + H2O [cytosol] => ADP [cytosol] + H+ [cytosol] + Phosphate [cytosol] + Core oligosaccharide lipid A [periplasm] | several | - | WP_026260884.1 | -
Core oligosaccharide lipid A transport via vector (periplasm to extracellular) | Core oligosaccharide lipid A [periplasm] => Core oligosaccharide lipid A [extracellular space] | several | - | - | -
O16 anitgen (x4) ligase (periplasm) | Core oligosaccharide lipid A + (O16 antigen)x4 undecaprenyl diphosphate => H+ + (O16 antigen)x4 core oligosaccharide lipid A + Undecaprenyl diphosphate | periplasm | - | - | -
O16 antigen (x4) core oligosaccharide lipid A transport (periplasm to extracellular) | (O16 antigen)x4 core oligosaccharide lipid A [periplasm] => (O16 antigen)x4 core oligosaccharide lipid A [extracellular space] | several | - | - | -
Rhamanosyl-N-acetylglucosamyl-undecaprenyl diphosphate O-acetyltransferase (LPS O16 antigen biosynthesis) | Acetyl-CoA + Rhamanosyl-N-acetylglucosamyl-undecaprenyl diphosphate => O-acetyl-rhamanosyl-N-acetylglucosamyl-undecaprenyl diphosphate + Coenzyme A | cytosol | - | - | -
Glucosyltransferase I (LPS O16 antigen biosynthesis) | O-acetyl-rhamanosyl-N-acetylglucosamyl-undecaprenyl diphosphate + UDPglucose => Glucosyl-O-acetyl-rhamanosyl-N-acetylglucosamyl-undecaprenyl diphosphate + H+ + UDP | cytosol | - | - | -
Galactofuranosyltransferase (LPS O16 antigen biosynthesis) | Glucosyl-O-acetyl-rhamanosyl-N-acetylglucosamyl-undecaprenyl diphosphate + UDP-D-galacto-1,4-furanose => Galactofuranosyl-glucosyl-O-acetyl-rhamanosyl-N-acetylglucosamyl-undecaprenyl diphosphate + H+ + UDP | cytosol | - | - | -
Glucosyltransferase II (LPS O16 antigen biosynthesis) | Galactofuranosyl-glucosyl-O-acetyl-rhamanosyl-N-acetylglucosamyl-undecaprenyl diphosphate + UDPglucose => H+ + O16 antigen undecaprenyl diphosphate + UDP | cytosol | - | - | -
O16 antigen (flippase, cytoplasm to periplasm) | O16 antigen undecaprenyl diphosphate [cytosol] => O16 antigen undecaprenyl diphosphate [periplasm] | several | - | WP_018618488.1 | -
O16 antigen polymerase (periplasm) | 2 O16 antigen undecaprenyl diphosphate => H+ + (O16 antigen)x2 undecaprenyl diphosphate + Undecaprenyl diphosphate | periplasm | - | - | -
O16 antigen polymerase (periplasm) | (O16 antigen)x2 undecaprenyl diphosphate + O16 antigen undecaprenyl diphosphate => H+ + (O16 antigen)x3 undecaprenyl diphosphate + Undecaprenyl diphosphate | periplasm | - | - | -
O16 antigen polymerase (periplasm) | (O16 antigen)x3 undecaprenyl diphosphate + O16 antigen undecaprenyl diphosphate => H+ + (O16 antigen)x4 undecaprenyl diphosphate + Undecaprenyl diphosphate | periplasm | - | - | -
Sedoheptulose 7-phosphate isomerase | Sedoheptulose 7-phosphate => D-Glycero-D-manno-heptose 7-phosphate | cytosol | 5.3.1.28 | WP_018617905.1 or WP_018619552.1 | -
D-glycero-D-manno-heptose 7-phosphate kinase | ATP + D-Glycero-D-manno-heptose 7-phosphate => ADP + D-Glycero-D-manno-heptose 1,7-bisphosphate + H+ | cytosol | - | WP_018618428.1 or WP_018620300.1 | -
D-glycero-D-manno-heptose 1,7-bisphosphate phosphatase | D-Glycero-D-manno-heptose 1,7-bisphosphate + H2O => D-Glycero-D-manno-heptose 1-phosphate + Phosphate | cytosol | - | WP_026260483.1 | -
D-glycero-D-manno-hepose 1-phosphate adenyltransferase | ATP + D-Glycero-D-manno-heptose 1-phosphate + H+ => ADP-D-glycero-D-manno-heptose + Diphosphate | cytosol | 2.7.7.70 | WP_018618428.1 or WP_018620300.1 | -
ADP-D-glycero-D-manno-heptose epimerase | ADP-D-glycero-D-manno-heptose => ADP-L-glycero-D-manno-heptose | cytosol | 5.1.3.20 | WP_018620936.1 | -
UDP-N-acetylglucosamine 3-dehydrogenase, NAD-dependent | Nicotinamide adenine dinucleotide + UDP-N-acetyl-D-glucosamine <=> H+ + Nicotinamide adenine dinucleotide - reduced + UDP-2-acetamido-2-deoxy-alpha-D-ribo-hexopyranos-3-ulose | cytosol | - | WP_018622649.1 | -
UDP-2-acetamido-2-deoxy-alpha-D-ribo-hexopyranos-3-ulose 3-aminotransferase | L-Glutamate + UDP-2-acetamido-2-deoxy-alpha-D-ribo-hexopyranos-3-ulose <=> 2-Oxoglutarate + UDP-2-N-acetylglucose-2,3-diamine | cytosol | - | WP_018622419.1 | -
UDP-4''-ketopentose:UDP-4-amino-4-deoxy-L-arabinose aminotransferase | L-Glutamate + UDP-4-keto-pyranose <=> 2-Oxoglutarate + Uridine 5''-diphospho-{beta}-4-deoxy-4-amino-L-arabinose | cytosol | 2.6.1.87 | WP_018617930.1 | -
UDP-glucuronate C-4'' decarboxylase | Nicotinamide adenine dinucleotide + UDP-D-glucuronate => CO2 + Nicotinamide adenine dinucleotide - reduced + UDP-4-keto-pyranose | cytosol | 1.1.1.305 | - | -
Transport (cytoplasm to periplasm) | Undecaprenyl phosphate-4-amino-4-deoxy-L-arabinose [cytosol] => Undecaprenyl phosphate-4-amino-4-deoxy-L-arabinose [periplasm] | several | - | - | -

Subsystem: Lipopolysaccharide Biosynthesis / Recycling